Base excision repair - Malaciobacter molluscorum
KEGG pathway amol03410
Organism: Malaciobacter molluscorum (Prokaryotes > Bacteria > Campylobacterota > Malaciobacter)
Genes are placed on KEGG's reference pathway by orthology. The organism may not use every step.
Class: Genetic Information Processing > Replication and repair

Genes
- nth (AMOL_0733): endonuclease III [K10773; EC 3.2.2.-, 4.2.99.18]
- ung (AMOL_2733): uracil-DNA glycosylase, family 1 [K03648; EC 3.2.2.27]
- AMOL_0859: uracil-DNA glycosylase, family 4 [K21929; EC 3.2.2.27]
- xth (AMOL_0885): exodeoxyribonuclease III (exonuclease III) [K01142; EC 3.1.11.2]
- nfo (AMOL_2653): endonuclease IV [K01151; EC 3.1.21.2]
- recJ (AMOL_2689): single-stranded DNA-specific exonuclease [K07462; EC 3.1.-.-]
- ligA (AMOL_1348): DNA ligase, NAD-dependent [K01972; EC 6.5.1.2]
